Pathway: Glycerolipid metabolism - Litorivicinus lipolyticus
KEGG pathway llp00561
Organism: Litorivicinus lipolyticus (Prokaryotes > Bacteria > other Gammaproteobacteria > Litorivicinus)
Genes are placed on KEGG's reference pathway by orthology. The organism may not use every step.
Class: Metabolism > Lipid metabolism

[Reactions]
- sn-Glycerol 3-phosphate => 1-Acyl-sn-glycerol 3-phosphate. sn-Glycerol 3-phosphate + Acyl-CoA <=> 1-Acyl-sn-glycerol 3-phosphate + CoA (R00851, EC 2.3.1.15). Catalysed by glycerol-3-phosphate O-acyltransferase: GH975_04015.
- Glycerol => sn-Glycerol 3-phosphate. ATP + Glycerol <=> ADP + sn-Glycerol 3-phosphate (R00847, EC 2.7.1.30). Catalysed by glycerol kinase: glpK (GH975_03440).
- 1,2-Diacyl-sn-glycerol => Phosphatidate. ATP + 1,2-Diacyl-sn-glycerol <=> ADP + Phosphatidate (R02240, EC 2.7.1.107). Catalysed by diacylglycerol kinase (ATP): GH975_08770.
- Digalactosyl-diacylglycerol => 1,2-Diacyl-3-beta-D-galactosyl-sn-glycerol. Digalactosyl-diacylglycerol + H2O <=> 1,2-Diacyl-3-beta-D-galactosyl-sn-glycerol + D-Galactose (R04470, EC 3.2.1.22). Catalysed by alpha-galactosidase: GH975_11370.
- D-Glyceraldehyde <=> D-Glycerate. D-Glyceraldehyde + NAD+ + H2O <=> D-Glycerate + NADH + H+ (R01752, EC 1.2.1.3). Catalysed by aldehyde dehydrogenase (NAD+): GH975_07460.
- D-Glycerate => 2-Phospho-D-glycerate. D-Glycerate + ATP <=> 2-Phospho-D-glycerate + ADP (R08572, EC 2.7.1.165). Catalysed by glycerate 2-kinase: GH975_02375.
